A KEGG organism pathway
Organism: Marinobacter salinus (Prokaryotes > Bacteria > other Gammaproteobacteria > Marinobacter)
Projected from a reference pathway through KEGG orthologs, so not all of it need apply to this organism.

[Reactions]
  L-Aspartate => 4-Phospho-L-aspartate. ATP + L-Aspartate <=> ADP + 4-Phospho-L-aspartate (R00480, EC 2.7.2.4). Catalysed by aspartate kinase: BKP64_14575, BKP64_07860.
  Sulfate => Adenylyl sulfate. ATP + Sulfate <=> Diphosphate + Adenylyl sulfate (R00529, EC 2.7.7.4). Catalysed by sulfate adenylyltransferase subunit 1: BKP64_02110; sulfate adenylyltransferase subunit 2: BKP64_02115.
  Pyruvate + L-Aspartate 4-semialdehyde => (2S,4S)-4-Hydroxy-2,3,4,5-tetrahydrodipicolinate. L-Aspartate 4-semialdehyde + Pyruvate <=> (2S,4S)-4-Hydroxy-2,3,4,5-tetrahydrodipicolinate + H2O (R10147, EC 4.3.3.7). Catalysed by 4-hydroxy-tetrahydrodipicolinate synthase: BKP64_04385.
  (2S,4S)-4-Hydroxy-2,3,4,5-tetrahydrodipicolinate => 2,3,4,5-Tetrahydrodipicolinate. 2,3,4,5-Tetrahydrodipicolinate + NAD+ + H2O <=> (2S,4S)-4-Hydroxy-2,3,4,5-tetrahydrodipicolinate + NADH + H+ (R04198, EC 1.17.1.8). Catalysed by 4-hydroxy-tetrahydrodipicolinate reductase: BKP64_18250.
  (2S,4S)-4-Hydroxy-2,3,4,5-tetrahydrodipicolinate => 2,3,4,5-Tetrahydrodipicolinate. 2,3,4,5-Tetrahydrodipicolinate + NADP+ + H2O <=> (2S,4S)-4-Hydroxy-2,3,4,5-tetrahydrodipicolinate + NADPH + H+ (R04199, EC 1.17.1.8). Catalysed by 4-hydroxy-tetrahydrodipicolinate reductase: BKP64_18250.

[Other genes on the map]
  BKP64_04985: aspartate-semialdehyde dehydrogenase [K00133; EC 1.2.1.11]

This pathway is Monobactam biosynthesis - Marinobacter salinus.
KEGG pathway msq00261
Class: Metabolism > Biosynthesis of other secondary metabolites
